Pathway: Inositol phosphate metabolism - Metabacillus sp. B2-18
KEGG pathway mebz00562
Organism: Metabacillus sp. B2-18 (Prokaryotes > Bacteria > Bacilli > Metabacillus)
Projected from a reference pathway through KEGG orthologs, so not all of it need apply to this organism.
Class: Metabolism > Carbohydrate metabolism

Reactions:
- 1D-myo-Inositol 3-phosphate => myo-Inositol. 1D-myo-Inositol 3-phosphate + H2O <=> myo-Inositol + Orthophosphate (R01187, EC 3.1.3.25). Catalysed by myo-inositol-1(or 4)-monophosphatase: LPC09_08860.
- Inositol 1-phosphate => myo-Inositol. Inositol 1-phosphate + H2O <=> myo-Inositol + Orthophosphate (R01185, EC 3.1.3.25). Catalysed by myo-inositol-1(or 4)-monophosphatase: LPC09_08860.
- 2,4,6/3,5-Pentahydroxycyclohexanone <=> 3D-3,5/4-Trihydroxycyclohexane-1,2-dione. 2,4,6/3,5-Pentahydroxycyclohexanone <=> 3D-3,5/4-Trihydroxycyclohexane-1,2-dione + H2O (R02782, EC 4.2.1.44). Catalysed by inosose dehydratase: LPC09_05210.
- 3-Oxopropanoate => Acetyl-CoA. 3-Oxopropanoate + CoA + NAD+ <=> Acetyl-CoA + CO2 + NADH + H+ (R00705, EC 1.2.1.18, 1.2.1.27). Catalysed by malonate-semialdehyde dehydrogenase (acetylating) / methylmalonate-semialdehyde dehydrogenase: LPC09_06720.
- 3-Oxopropanoate => Acetyl-CoA. 3-Oxopropanoate + CoA + NADP+ <=> Acetyl-CoA + CO2 + NADPH + H+ (R00706, EC 1.2.1.18). Catalysed by malonate-semialdehyde dehydrogenase (acetylating) / methylmalonate-semialdehyde dehydrogenase: LPC09_06720.
- Glycerone phosphate => D-Glyceraldehyde 3-phosphate. D-Glyceraldehyde 3-phosphate <=> Glycerone phosphate (R01015, EC 5.3.1.1). Catalysed by triosephosphate isomerase (TIM): tpiA (LPC09_21725).
- myo-Inositol 4-phosphate => myo-Inositol. myo-Inositol 4-phosphate + H2O <=> myo-Inositol + Orthophosphate (R01186, EC 3.1.3.25). Catalysed by myo-inositol-1(or 4)-monophosphatase: LPC09_08860.
- scyllo-Inositol <=> 2,4,6/3,5-Pentahydroxycyclohexanone. scyllo-Inositol + NADP+ <=> 2,4,6/3,5-Pentahydroxycyclohexanone + NADPH + H+ (R09954, EC 1.1.1.-). Catalysed by scyllo-inositol 2-dehydrogenase (NADP+): LPC09_03545.
